Solute transport > carrier-mediated transport > APC superfamily > AAAP family > amino acid transporter (AAP)
Brassica oleracea, MapMan bin assignment (PLAZA 5.0)

Identifier: 24.2.3.4.1
Parent bin: Solute transport > carrier-mediated transport > APC superfamily > AAAP family

Genes assigned to this bin (18):
BolC5t32370H, BolC9t55201H, BolC5t29568H, BolC8t52451H, BolC9t53666H, BolC6t40169H, BolC8t47582H, BolC5t29570H, BolC3t12985H, BolC4t24128H, BolC5t29569H, BolC9t59567H, BolC1t03581H, BolC6t35179H, BolC2t12370H, BolC8t52450H, BolC3t18517H, BolC2t08291H
